# Protein translocation > endoplasmic reticulum > GET post-translational insertion system > GET4-GET5 scaffold subcomplex

Organism: Populus trichocarpa
Source: MapMan bin assignment (PLAZA 5.0)

Protein translocation > endoplasmic reticulum > GET post-translational insertion system > GET4-GET5 scaffold subcomplex > GET3-recruitment component GET4 (2):
- LOC7458637 (protein GET4)
- LOC7469765 (protein GET4)

Protein translocation > endoplasmic reticulum > GET post-translational insertion system > GET4-GET5 scaffold subcomplex > component SGT2 (1):
LOC7460950

Identifier: 23.3.2.3
Parent bin: Protein translocation > endoplasmic reticulum > GET post-translational insertion system
Child terms with annotated genes: Protein translocation > endoplasmic reticulum > GET post-translational insertion system > GET4-GET5 scaffold subcomplex > GET3-recruitment component GET4 (2); Protein translocation > endoplasmic reticulum > GET post-translational insertion system > GET4-GET5 scaffold subcomplex > component SGT2 (1)
